L-arginine biosynthesis in Aspergillus caelatus

Class: Amino-acid biosynthesis. Proteins placed by automatic annotation (unreviewed entries).

Sub-pathway: L-arginine from L-ornithine and carbamoyl phosphate
Step 3 of 3: argininosuccinate lyase (EC 4.3.2.1). Genes: BDV27DRAFT_22550 (A0A5N6ZYQ3)
  2-(N(omega)-L-arginino)succinate = fumarate + L-arginine [RHEA:24020]

Sub-pathway: N(2)-acetyl-L-ornithine from L-glutamate
Step 1 of 4: amino-acid N-acetyltransferase (EC 2.3.1.1). Genes: BDV27DRAFT_146305 (A0A5N7A010)
  L-glutamate + acetyl-CoA = N-acetyl-L-glutamate + CoA + H(+) [RHEA:24292]
Step 1 of 4: amino-acid N-acetyltransferase (EC 2.3.1.1); glutamate N-acetyltransferase (EC 2.3.1.35). Genes: BDV27DRAFT_154631 (A0A5N7AD13)
  L-glutamate + acetyl-CoA = N-acetyl-L-glutamate + CoA + H(+) [RHEA:24292]
  N(2)-acetyl-L-ornithine + L-glutamate = N-acetyl-L-glutamate + L-ornithine [RHEA:15349]

Not placed at a step:
Other members. Genes: BDV27DRAFT_73956 (A0A5N6ZKE6), BDV27DRAFT_133992 (A0A5N6ZTD7), BDV27DRAFT_107072 (A0A5N7A623)
